Hopanoid biosynthesis in Micromonospora narathiwatensis

Class: Secondary metabolite biosynthesis. Proteins placed by automatic annotation (unreviewed entries).

Other members. Genes: GA0070621_1712 (A0A1A8ZH59), GA0070621_2937 (A0A1A8ZUK6)
